Organism: Povalibacter uvarum. Proteins placed by automatic annotation (unreviewed entries).

Sub-pathway: 1-deoxy-D-xylulose 5-phosphate from D-glyceraldehyde 3-phosphate and pyruvate
Step 1 of 1: 1-deoxy-D-xylulose-5-phosphate synthase (EC 2.2.1.7). Genes: dxs (HNQ60_000393, A0A841HF97)
  D-glyceraldehyde 3-phosphate + pyruvate + H(+) = 1-deoxy-D-xylulose 5-phosphate + CO2 [RHEA:12605]

Pathway: 1-deoxy-D-xylulose 5-phosphate biosynthesis (metabolic intermediate biosynthesis) in Povalibacter uvarum.
